Pathway: C5-Branched dibasic acid metabolism - Olsenella uli
KEGG pathway ols00660
Organism: Olsenella uli (Prokaryotes > Bacteria > Actinomycetota > Olsenella)
The steps and any description are KEGG's general ones. This genome's genes are matched to them by orthology.
Class: Metabolism > Carbohydrate metabolism

## Isoleucine biosynthesis, pyruvate => 2-oxobutanoate (module M00535, partly present)
Step 1: Pyruvate => (R)-2-Methylmalate. Reaction R07399. No gene is listed for this step.
Step 2: (R)-2-Methylmalate <=> 2-Methylmaleate. (R)-2-Methylmalate <=> 2-Methylmaleate + H2O (R03896, EC 4.2.1.35). Catalysed by 3-isopropylmalate/(R)-2-methylmalate dehydratase large subunit: Olsu_1544; 3-isopropylmalate/(R)-2-methylmalate dehydratase small subunit: Olsu_1543.
Step 3: 2-Methylmaleate <=> D-erythro-3-Methylmalate. 2-Methylmaleate + H2O <=> D-erythro-3-Methylmalate (R03898, EC 4.2.1.35). Catalysed by 3-isopropylmalate/(R)-2-methylmalate dehydratase large subunit: Olsu_1544; 3-isopropylmalate/(R)-2-methylmalate dehydratase small subunit: Olsu_1543.
Step 4: D-erythro-3-Methylmalate <=> 2-Oxobutanoate. 2-Oxobutanoate + CO2 + NADH + H+ <=> D-erythro-3-Methylmalate + NAD+ (R00994, EC 1.1.1.85). Catalysed by 3-isopropylmalate dehydrogenase: Olsu_1542.
